MapMan bin: Photosynthesis > photophosphorylation > cytochrome b6/f complex > assembly > CCS cytochrome f/c6 maturation system (system II) > assembly factor (Ccs5/CcdA)
Species: Oryza alta
Database: MapMan bin assignment (PLAZA 5.0)
Identifier: 1.1.2.9.2.3
Parent bin: Photosynthesis > photophosphorylation > cytochrome b6/f complex > assembly > CCS cytochrome f/c6 maturation system (system II)

Genes assigned to this bin (4):
- GWHGAZTO010371
- GWHGAZTO013622
- GWHGAZTO062582
- GWHGAZTO065553
